Propanoate degradation in Methylomagnum ishizawai

Class: Organic acid metabolism. Proteins placed by automatic annotation (unreviewed entries).

Member: aconitate hydratase (EC 4.2.1.3); 2-methylisocitrate dehydratase (EC 4.2.1.99). Genes: SAMN02949497_2182 (A0A1Y6CX37)
  citrate = D-threo-isocitrate [RHEA:10336]
  (2S,3R)-3-hydroxybutane-1,2,3-tricarboxylate = 2-methyl-cis-aconitate + H2O [RHEA:17941]
